Pathway: Glutathione metabolism - Paracoccus aminophilus
KEGG pathway pami00480
Organism: Paracoccus aminophilus (Prokaryotes > Bacteria > Alphaproteobacteria > Paracoccus)
Genes are placed on KEGG's reference pathway by orthology. The organism may not use every step.
Class: Metabolism > Metabolism of other amino acids

## Glutathione biosynthesis, glutamate => glutathione (module M00118, complete in this genome)
(1) L-Glutamate => gamma-L-Glutamyl-L-cysteine. ATP + L-Glutamate + L-Cysteine <=> ADP + Orthophosphate + gamma-L-Glutamyl-L-cysteine (R00894, EC 6.3.2.2). Catalysed by glutamate---cysteine ligase: JCM7686_0652.
(2) gamma-L-Glutamyl-L-cysteine => Glutathione. ATP + gamma-L-Glutamyl-L-cysteine + Glycine <=> ADP + Orthophosphate + Glutathione (R00497, EC 6.3.2.3). Catalysed by glutathione synthase: JCM7686_2039.

## Further reactions
  5-Oxoproline => L-Glutamate. ATP + 5-Oxoproline + 2 H2O <=> ADP + Orthophosphate + L-Glutamate (R00251, EC 3.5.2.9). Catalysed by 5-oxoprolinase (ATP-hydrolysing) subunit A: JCM7686_1437, JCM7686_pAMI4p086; 5-oxoprolinase (ATP-hydrolysing) subunit C: JCM7686_1439.
  NADPH + Glutathione disulfide => NADP+ + Glutathione. 2 Glutathione + NADP+ <=> Glutathione disulfide + NADPH + H+ (R00115, EC 1.8.1.7). Catalysed by glutathione reductase (NADPH): JCM7686_1388.
  Cys-Gly => Glycine + L-Cysteine. Cys-Gly + H2O <=> L-Cysteine + Glycine (R00899, EC 3.4.11.1, 3.4.11.2). Catalysed by leucyl aminopeptidase: JCM7686_0736, JCM7686_3265; aminopeptidase N: JCM7686_1629.
  RX + Glutathione => R-S-Glutathione. RX + Glutathione <=> Halide + R-S-Glutathione (R03522, EC 2.5.1.18). Catalysed by glutathione S-transferase: JCM7686_0628, JCM7686_0974, JCM7686_1329, JCM7686_0239, JCM7686_2375, JCM7686_3023, JCM7686_3252, JCM7686_3413.
  R-S-Cysteinylglycine => S-Substituted L-cysteine + Glycine. R-S-Cysteinylglycine + H2O <=> S-Substituted L-cysteine + Glycine (R04951, EC 3.4.11.1, 3.4.11.2). Catalysed by leucyl aminopeptidase: JCM7686_0736, JCM7686_3265; aminopeptidase N: JCM7686_1629.
  Glutathione <=> Cys-Gly + 5-Oxoproline (R11861, EC 4.3.2.7). Catalysed by glutathione-specific gamma-glutamylcyclotransferase: JCM7686_0964, JCM7686_1327.
  Glutathione => Glutathione disulfide. 2 Glutathione + ROOH <=> Glutathione disulfide + H2O + ROH (R12578, EC 1.11.1.27). Catalysed by glutaredoxin/glutathione-dependent peroxiredoxin: JCM7686_0502.
  NADP+ => NADPH. Isocitrate + NADP+ <=> 2-Oxoglutarate + CO2 + NADPH + H+ (R00267, EC 1.1.1.42). Catalysed by isocitrate dehydrogenase: JCM7686_2826.
  NADP+ => NADPH. 6-Phospho-D-gluconate + NADP+ <=> D-Ribulose 5-phosphate + CO2 + NADPH + H+ (R01528, EC 1.1.1.44). Catalysed by 6-phosphogluconate dehydrogenase: JCM7686_pAMI6p007.
  NADP+ => NADPH. beta-D-Glucose 6-phosphate + NADP+ <=> D-Glucono-1,5-lactone 6-phosphate + NADPH + H+ (R02736, EC 1.1.1.363, 1.1.1.49). Catalysed by glucose-6-phosphate 1-dehydrogenase: JCM7686_0839.
  L-Ornithine => Putrescine. L-Ornithine <=> Putrescine + CO2 (R00670, EC 4.1.1.17). Catalysed by ornithine decarboxylase: JCM7686_0498.

## Modules complete in this genome
  Glutathione biosynthesis, glutamate => glutathione (M00118)
